# Cellular respiration > oxidative phosphorylation > cytochrome c oxidase complex > accessory assembly components

Organism: Digitaria exilis
Source: MapMan bin assignment (PLAZA 5.0)

Cellular respiration > oxidative phosphorylation > cytochrome c oxidase complex > accessory assembly components > component COX11 (2):
- Dexi9B01G0010570
- Dexi9A01G0011040

Cellular respiration > oxidative phosphorylation > cytochrome c oxidase complex > accessory assembly components > component COX14 (1):
Dexi9A01G0002860

Cellular respiration > oxidative phosphorylation > cytochrome c oxidase complex > accessory assembly components > component COX15 (3):
- Dexi5A01G0014820
- Dexi6A01G0017140
- Dexi6B01G0015790

Cellular respiration > oxidative phosphorylation > cytochrome c oxidase complex > accessory assembly components > component COX16 (2):
- Dexi9A01G0038890
- Dexi9B01G0037850

Cellular respiration > oxidative phosphorylation > cytochrome c oxidase complex > accessory assembly components > membrane insertase component COX18/Oxa1 (2):
Dexi9A01G0031120, Dexi9B01G0029990

Cellular respiration > oxidative phosphorylation > cytochrome c oxidase complex > accessory assembly components > component COX19 (3):
Dexi9B01G0046420 Dexi9A01G0047030 Dexi3B01G0017050

Cellular respiration > oxidative phosphorylation > cytochrome c oxidase complex > accessory assembly components > component SURF1 (2):
- Dexi9A01G0044040
- Dexi9B01G0043310

Cellular respiration > oxidative phosphorylation > cytochrome c oxidase complex > accessory assembly components > metallochaperone component HCC/SCO1 (3):
Dexi1A01G0004760, Dexi2A01G0016200, Dexi2B01G0015180

Identifier: 2.4.5.2
Parent bin: Cellular respiration > oxidative phosphorylation > cytochrome c oxidase complex
Child terms with annotated genes: Cellular respiration > oxidative phosphorylation > cytochrome c oxidase complex > accessory assembly components > component COX11 (2); Cellular respiration > oxidative phosphorylation > cytochrome c oxidase complex > accessory assembly components > component COX14 (1); Cellular respiration > oxidative phosphorylation > cytochrome c oxidase complex > accessory assembly components > component COX15 (3); Cellular respiration > oxidative phosphorylation > cytochrome c oxidase complex > accessory assembly components > component COX16 (2); Cellular respiration > oxidative phosphorylation > cytochrome c oxidase complex > accessory assembly components > membrane insertase component COX18/Oxa1 (2); Cellular respiration > oxidative phosphorylation > cytochrome c oxidase complex > accessory assembly components > component COX19 (3); Cellular respiration > oxidative phosphorylation > cytochrome c oxidase complex > accessory assembly components > component SURF1 (2); Cellular respiration > oxidative phosphorylation > cytochrome c oxidase complex > accessory assembly components > metallochaperone component HCC/SCO1 (3)
